One subsystem of Lactobacillus namurensis DSM 19117 (Tjmoutinho/Lactobacillus), a genome-scale metabolic model of Levilactobacillus namurensis DSM 19117: 3 reactions and 8 genes.
The model file names no subsystems; reactions are grouped by the subsystem or pathway that their identifiers have in BiGG, VMH, KEGG or MetaCyc, so a group may be only a fragment of its pathway.

1. 4-hydroxy-5-phenyltetrahydro-1,3-oxazin-2-one:NAD+ oxidoreductase, EC 1.1.1.1
   NAD + 4-Hydroxy-5-phenyltetrahydro-1,3-oxazin-2-one <=> NADH + H+ + 5-Phenyl-1,3-oxazinane-2,4-dione  (cytosol)
   Genes: 1423773_._3_._peg_._1042 or 1423773_._3_._peg_._1135 or 1423773_._3_._peg_._1586 or 1423773_._3_._peg_._47 or 1423773_._3_._peg_._482 or 1423773_._3_._peg_._595 or 1423773_._3_._peg_._634 or 1423773_._3_._peg_._939

2. alcophosphamide:NAD+ oxidoreductase, EC 1.1.1.1
   NADH + H+ + Aldophosphamide <=> NAD + Alcophosphamide  (cytosol)
   Genes: 1423773_._3_._peg_._1042 or 1423773_._3_._peg_._1135 or 1423773_._3_._peg_._1586 or 1423773_._3_._peg_._47 or 1423773_._3_._peg_._482 or 1423773_._3_._peg_._595 or 1423773_._3_._peg_._634 or 1423773_._3_._peg_._939

3. 2-phenyl-1,3-propanediol monocarbamate:NAD+ oxidoreductase, EC 1.1.1.1
   NAD + 2-Phenyl-1,3-propanediol monocarbamate <=> NADH + H+ + 3-Carbamoyl-2-phenylpropionaldehyde  (cytosol)
   Genes: 1423773_._3_._peg_._1042 or 1423773_._3_._peg_._1135 or 1423773_._3_._peg_._1586 or 1423773_._3_._peg_._47 or 1423773_._3_._peg_._482 or 1423773_._3_._peg_._595 or 1423773_._3_._peg_._634 or 1423773_._3_._peg_._939

Genes: 1423773_._3_._peg_._1042, 1423773_._3_._peg_._1135, 1423773_._3_._peg_._1586, 1423773_._3_._peg_._47, 1423773_._3_._peg_._482, 1423773_._3_._peg_._595, 1423773_._3_._peg_._634, 1423773_._3_._peg_._939

Subsystem: Drug metabolism - cytochrome P450